One subsystem of EMBL GEMs Pseudomonas pachastrellae JCM 12285, a genome-scale metabolic model of Pseudomonas pachastrellae JCM 12285: 22 reactions and 23 genes.
The model file names no subsystems; reactions are grouped by the subsystem or pathway that their identifiers have in BiGG, VMH, KEGG or MetaCyc, so a group may be only a fragment of its pathway.

- L-Aspartate + GTP + IMP -> N6-(1,2-Dicarboxyethyl)-AMP + GDP + 2 H+ + Phosphate in the cytosol. Adenylosuccinate synthase (EC 6.3.4.4), encoded by BM116_RS10525 [WP_083728686_1].
- N6-(1,2-Dicarboxyethyl)-AMP <-> AMP + Fumarate in the cytosol. Adenylsuccinate lyase (EC 4.3.2.2), encoded by purB [WP_083725185_1].
- (S)-2-[5-Amino-1-(5-phospho-D-ribosyl)imidazole-4-carboxamido]succinate <-> 5-Amino-1-(5-Phospho-D-ribosyl)imidazole-4-carboxamide + Fumarate in the cytosol. Adenylosuccinate lyase (EC 4.3.2.2), encoded by purB [WP_083725185_1].
- 10-Formyltetrahydrofolate + 5-Amino-1-(5-Phospho-D-ribosyl)imidazole-4-carboxamide <-> 5-Formamido-1-(5-phospho-D-ribosyl)imidazole-4-carboxamide + 5,6,7,8-Tetrahydrofolate in the cytosol. Phosphoribosylaminoimidazolecarboxamide formyltransferase (EC 2.1.2.3), encoded by purH [WP_083723757_1].
- H2O + IMP <-> 5-Formamido-1-(5-phospho-D-ribosyl)imidazole-4-carboxamide in the cytosol. IMP cyclohydrolase (EC 3.5.4.10), encoded by purH [WP_083723757_1].
- 10-Formyltetrahydrofolate + N1-(5-Phospho-D-ribosyl)glycinamide <-> N2-Formyl-N1-(5-phospho-D-ribosyl)glycinamide + H+ + 5,6,7,8-Tetrahydrofolate in the cytosol. Phosphoribosylglycinamide formyltransferase (EC 2.1.2.2), encoded by purN [WP_083727738_1].
- ATP + N2-Formyl-N1-(5-phospho-D-ribosyl)glycinamide + L-Glutamine + H2O -> ADP + 2-(Formamido)-N1-(5-phospho-D-ribosyl)acetamidine + L-Glutamate + H+ + Phosphate in the cytosol. Phosphoribosylformylglycinamidine synthase (EC 6.3.5.3), encoded by purL [WP_083729058_1].
- ATP + 2-(Formamido)-N1-(5-phospho-D-ribosyl)acetamidine -> ADP + 5-amino-1-(5-phospho-D-ribosyl)imidazole + 2 H+ + Phosphate in the cytosol. Phosphoribosylaminoimidazole synthase (EC 6.3.3.1), encoded by purM [WP_083727736_1].
- L-Aspartate + Carbamoyl phosphate -> N-Carbamoyl-L-aspartate + H+ + Phosphate in the cytosol. Aspartate carbamoyltransferase (EC 2.1.3.2), encoded by BM116_RS11795 [WP_083725038_1].
- (S)-Dihydroorotate + H2O <-> N-Carbamoyl-L-aspartate + H+ in the cytosol. Dihydroorotase (EC 3.5.2.3), encoded by BM116_RS11790 [WP_083725040_1] or pyrC [WP_083726272_1].
- ATP + L-Glutamine + H2O + UTP -> ADP + CTP + L-Glutamate + 2 H+ + Phosphate in the cytosol. CTP synthase (glutamine) (EC 6.3.4.2), encoded by BM116_RS00825 [WP_083724528_1].
- (S)-Dihydroorotate + O2 -> Hydrogen peroxide + Orotate in the cytosol. Dihydoorotic acid dehydrogenase  irreversible (EC 1.3.99.11), encoded by BM116_RS09530 [WP_083724235_1].
- Orotidine 5'-phosphate + Diphosphate <-> Orotate + 5-Phospho-alpha-D-ribose 1-diphosphate in the cytosol. Orotate phosphoribosyltransferase (EC 2.4.2.10), encoded by pyrE [WP_083723955_1].
- L-Glutamine + H2O + 5-Phospho-alpha-D-ribose 1-diphosphate -> L-Glutamate + Diphosphate + 5-Phospho-beta-D-ribosylamine in the cytosol. Glutamine phosphoribosyldiphosphate amidotransferase (EC 2.4.2.14), encoded by purF [WP_083728164_1].
- ATP + Glycine + 5-Phospho-beta-D-ribosylamine <-> ADP + N1-(5-Phospho-D-ribosyl)glycinamide + H+ + Phosphate in the cytosol. Phosphoribosylglycinamide synthase (EC 6.3.4.13), encoded by purD [WP_083723759_1].
- ATP + Formate + N1-(5-Phospho-D-ribosyl)glycinamide -> ADP + N2-Formyl-N1-(5-phospho-D-ribosyl)glycinamide + H+ + Phosphate in the cytosol. GAR transformylase-T (EC 2.1.2.-), encoded by purT [WP_083727967_1].
- H2O + IMP + Nicotinamide adenine dinucleotide -> H+ + Nicotinamide adenine dinucleotide - reduced + Xanthosine 5'-phosphate in the cytosol. IMP dehydrogenase (EC 1.1.1.205), encoded by BM116_RS05865 [WP_083726520_1] or BM116_RS12990 [WP_083726938_1] or guaB [WP_083727578_1].
- ATP + Ammonium + Xanthosine 5'-phosphate -> AMP + GMP + 2 H+ + Diphosphate in the cytosol. GMP synthase (EC 6.3.5.2), encoded by BM116_RS06990 [WP_083725291_1] or BM116_RS16695 [WP_083727782_1].
- DATP + GMP <-> DADP + GDP in the cytosol. Guanylate kinase  GMPdATP (EC 2.7.4.8), no gene assigned.
- ATP + L-Glutamine + H2O + Xanthosine 5'-phosphate -> AMP + L-Glutamate + GMP + 2 H+ + Diphosphate in the cytosol. GMP synthase (EC 6.3.5.2), encoded by BM116_RS06990 [WP_083725291_1] or guaA [WP_083727580_1] or BM116_RS16695 [WP_083727782_1].
- H+ + Orotidine 5'-phosphate -> CO2 + UMP in the cytosol. Orotidine-5'-phosphate decarboxylase (EC 4.1.1.23), encoded by pyrF [WP_083726714_1].
- 5-amino-1-(5-phospho-D-ribosyl)imidazole-4-carboxylate + L-Aspartate + ATP -> (S)-2-[5-Amino-1-(5-phospho-D-ribosyl)imidazole-4-carboxamido]succinate + ADP + H+ + Phosphate in the cytosol. Phosphoribosylaminoimidazolesuccinocarboxamide synthase (EC 6.3.2.6), encoded by purC [WP_083727668_1].

Genes: purB, BM116_RS10525, purH, BM116_RS11795, BM116_RS00825, BM116_RS09530, BM116_RS11790, pyrC, purN, purT, purF, BM116_RS06990, BM116_RS16695, guaA, BM116_RS05865, BM116_RS12990, guaB, pyrF, pyrE, purD, purM, purC, purL

Subsystem: Purine and Pyrimidine Biosynthesis